EMBL GEMs Sulfitobacter mediterraneus KCTC 32188: Cofactor and Prosthetic Group Biosynthesis
Organism: Sulfitobacter mediterraneus KCTC 32188
126 reactions and 101 genes.
The model file names no subsystems; reactions are grouped by the subsystem or pathway that their identifiers have in BiGG, VMH, KEGG or MetaCyc, so a group may be only a fragment of its pathway.

1. 4-amino-4-deoxychorismate synthase, EC 2.6.1.85
   Chorismate + L-Glutamine => 4-amino-4-deoxychorismate + L-Glutamate  (cytosol)
   Genes: WP_037918651.1

2. 4-aminobenzoate synthase, EC 4.1.3.38
   4-amino-4-deoxychorismate => 4-Aminobenzoate + H+ + Pyruvate  (cytosol)
   Genes: WP_025048347.1 or WP_037918651.1

3. Dihydropteroate synthase, EC 2.5.1.15
   4-Aminobenzoate + 6-hydroxymethyl-dihydropterin pyrophosphate => Dihydropteroate + Diphosphate  (cytosol)
   Genes: WP_025048819.1

4. Dihydrofolate synthase, EC 6.3.2.17
   ATP + Dihydropteroate + L-Glutamate => ADP + 7,8-Dihydrofolate + H+ + Phosphate  (cytosol)
   Genes: WP_025048819.1 or WP_025049359.1

5. Dihydrofolate reductase, EC 1.5.1.3
   7,8-Dihydrofolate + H+ + NADPH <=> NADP+ + 5,6,7,8-Tetrahydrofolate  (cytosol)

6. Gamma-glutamylcysteine synthetase, EC 6.3.2.2
   ATP + L-Cysteine + L-Glutamate => ADP + Gamma-L-Glutamyl-L-cysteine + H+ + Phosphate  (cytosol)

7. Glutathione synthetase, EC 6.3.2.3
   ATP + Gamma-L-Glutamyl-L-cysteine + Glycine => ADP + Reduced glutathione + H+ + Phosphate  (cytosol)
   Genes: WP_025049517.1

8. Formaldehyde glutathione ligase (spontaneous), EC 4.4.1.22
   Formaldehyde + Reduced glutathione <=> Hydroxymethylglutathione  (cytosol)
   Genes: none (spontaneous)

9. Formaldehyde dehydrogenase, EC 1.1.1, 1.1.1.284
   Hydroxymethylglutathione + NAD+ <=> S-Formylglutathione + H+ + NADH  (cytosol)
   Genes: JNX02_RS12525 [WP_025047227_1]

10. S-Formylglutathione hydralase, EC 3.1.2.12
   S-Formylglutathione + H2O => Formate + Reduced glutathione + H+  (cytosol)
   Genes: WP_025049365.1

11. Glutathione oxidoreductase, EC 1.8.1.7
   Oxidized glutathione + H+ + NADPH <=> 2 Reduced glutathione + NADP+  (cytosol)
   Genes: WP_025048785.1

12. Glutamyl-tRNA synthetase, EC 6.1.1.24
   ATP + L-Glutamate + TRNA (Glu) => AMP + L-Glutamyl-tRNA(Glu) + Diphosphate  (cytosol)
   Genes: WP_025049018.1 or WP_025049549.1

13. Glutamyl-tRNA reductase, EC 1.2.1.70
   L-Glutamyl-tRNA(Glu) + H+ + NADPH => L-Glutamate 1-semialdehyde + NADP+ + TRNA (Glu)  (cytosol)

14. Glutamate-1-semialdehyde aminotransferase, EC 5.4.3.8
   L-Glutamate 1-semialdehyde <=> 5-Amino-4-oxopentanoate  (cytosol)

15. Porphobilinogen synthase, EC 4.2.1.24
   2 5-Amino-4-oxopentanoate => H+ + 2 H2O + Porphobilinogen  (cytosol)
   Genes: WP_025046212.1

16. Hydroxymethylbilane synthase, EC 4.3.1.8
   H2O + 4 Porphobilinogen => Hydroxymethylbilane + 4 Ammonium  (cytosol)

17. Uroporphyrinogen-III synthase, EC 4.2.1.75
   Hydroxymethylbilane => H2O + Uroporphyrinogen III  (cytosol)
   Genes: WP_025049318.1

18. Uroporphyrinogen methyltransferase, EC 2.1.1.107
   2 S-Adenosyl-L-methionine + Uroporphyrinogen III => 2 S-Adenosyl-L-homocysteine + Dihydrosirohydrochlorin + H+  (cytosol)
   Genes: WP_025048272.1 or WP_025049318.1

19. Sirohydrochlorin dehydrogenase (NAD), EC 1.3.1.76
   Dihydrosirohydrochlorin + NAD+ => H+ + NADH + Sirohydrochlorin  (cytosol)
   Genes: WP_025048272.1 or WP_025049318.1

20. Sirohydrochlorin ferrochelatase, EC 4.99.1.4
   Fe2+ + Sirohydrochlorin => 3 H+ + Siroheme  (cytosol)
   Genes: WP_025048272.1 or WP_025049318.1

21. Uroporphyrinogen decarboxylase (uroporphyrinogen III), EC 4.1.1.37
   4 H+ + Uroporphyrinogen III => 4 CO2 + Coproporphyrinogen III  (cytosol)
   Genes: WP_025046864.1

22. Coproporphyrinogen oxidase (O2 required), EC 1.3.3.3
   Coproporphyrinogen III + 2 H+ + O2 => 2 CO2 + 2 H2O + Protoporphyrinogen IX  (cytosol)
   Genes: WP_025046851.1

23. Protoporphyrinogen oxidase (aerobic), EC 1.3.3.4
   1.5 O2 + Protoporphyrinogen IX => 3 H2O + Protoporphyrin  (cytosol)
   Genes: WP_025047244.1 or WP_025047435.1 or WP_025049100.1

24. Ferrochelatase, EC 4.99.1.1
   Fe2+ + Protoporphyrin => 2 H+ + Protoheme  (cytosol)
   Genes: WP_025047400.1

25. Heme O synthase, EC 2.5.1.-
   Farnesyl diphosphate + H2O + Protoheme => Heme O + Diphosphate  (cytosol)
   Genes: WP_025046427.1

26. Oxygen Independent coproporphyrinogen-III oxidase, EC 1.3.99.22
   2 S-Adenosyl-L-methionine + Coproporphyrinogen III => 2 CO2 + 2 5'-Deoxyadenosine + 2 L-Methionine + Protoporphyrinogen IX  (cytosol)
   Genes: WP_025047428.1 or WP_025048421.1

27. 5'-deoxyadenosine nuclosidase
   5'-Deoxyadenosine + H2O => 5'-deoxyribose + Adenine  (cytosol)

28. O-Phospho-4-hydroxy-L-threonine:2-oxoglutarate aminotransferase, EC 2.6.1.52
   L-Glutamate + 2-Oxo-3-hydroxy-4-phosphobutanoate <=> 2-Oxoglutarate + O-Phospho-4-hydroxy-L-threonine  (cytosol)

29. 4-Hydroxy-L-threonine synthase, EC 4.2.3.1
   H2O + O-Phospho-4-hydroxy-L-threonine => 4-Hydroxy-L-threonine + Phosphate  (cytosol)
   Genes: WP_025046422.1

30. 4-Hydroxy-L-threonine kinase, EC 2.7.1
   4-Hydroxy-L-threonine + ATP => ADP + H+ + O-Phospho-4-hydroxy-L-threonine  (cytosol)

31. Pyridoxine 5'-phosphate synthase
   1-deoxy-D-xylulose 5-phosphate + NAD+ + O-Phospho-4-hydroxy-L-threonine => CO2 + H+ + 2 H2O + NADH + Pyridoxine 5'-phosphate + Phosphate  (cytosol)
   Genes: WP_025049103.1 or (WP_025046933.1 and WP_025049103.1)

32. Pyridoxine 5'-phosphate oxidase, EC 1.4.3.5
   O2 + Pyridoxine 5'-phosphate => Hydrogen peroxide + Pyridoxal 5'-phosphate  (cytosol)
   Genes: WP_025049037.1

33. D-alanine transaminase
   D-Alanine + Pyridoxal 5'-phosphate => Pyridoxamine 5'-phosphate + Pyruvate  (cytosol)
   Genes: WP_025047847.1

34. Hypothetical enyme, EC 3.1.3.74
   H2O + Pyridoxamine 5'-phosphate => Phosphate + Pyridoxamine  (cytosol)
   Genes: WP_081785607.1

35. Pyridoxamine 5'-phosphate oxidase, EC 1.4.3.5
   H2O + O2 + Pyridoxamine 5'-phosphate => Hydrogen peroxide + Ammonium + Pyridoxal 5'-phosphate  (cytosol)
   Genes: WP_025049037.1

36. Alanine transaminase
   L-Alanine + Pyridoxal 5'-phosphate => Pyridoxamine 5'-phosphate + Pyruvate  (cytosol)
   Genes: WP_025047847.1

37. Pyridoxal 5-phosphate phosphatase, EC 3.1.3.74
   H2O + Pyridoxal 5'-phosphate => Phosphate + Pyridoxal  (cytosol)
   Genes: WP_081785607.1

38. Pyridoxal kinase, EC 2.7.1.35
   ATP + Pyridoxal => ADP + H+ + Pyridoxal 5'-phosphate  (cytosol)

39. Pyridoxine 5-phosphate phosphatase, EC 3.1.3.74
   H2O + Pyridoxine 5'-phosphate => Phosphate + Pyridoxine  (cytosol)
   Genes: WP_081785607.1

40. S-adenosylmethione:2-demthylmenaquinole methyltransferase (menaquinone 8), EC 2.1.1.163
   2-Demethylmenaquinol 8 + S-Adenosyl-L-methionine => S-Adenosyl-L-homocysteine + H+ + Menaquinol 8  (cytosol)
   Genes: ubiE [WP_025049250_1]

41. Biotin synthase, EC 2.8.1.6
   Dethiobiotin + 2 Sulfur <=> Biotin + Hydrogen sulfide  (cytosol)

42. Cyclic pyranopterin monophosphate synthase, EC 4.1.99.18
   GTP + H2O => Cyclic pyranopterin monophosphate + Diphosphate  (cytosol)
   Genes: moaA [WP_025048917_1] and WP_025049022.1

43. Molybdopterin synthase
   Cyclic pyranopterin monophosphate + Cu2+ + 2 MoaD Protein with thiocarboxylate => 5 H+ + 2 MoaD Protein with carboxylate + Molybdopterin  (cytosol)
   Genes: WP_025047973.1 and WP_025047974.1

44. Molybdopterin synthase sulfurylase
   ATP + H+ + MoaD Protein with carboxylate => MoaD Protein with bound AMP + Diphosphate  (cytosol)

45. MoaD sulfuration (nadh, assumed)
   IscS with bound sulfur + MoaD Protein with bound AMP + NADH => AMP + IscS sulfur acceptor protein + MoaD Protein with thiocarboxylate + NAD+  (cytosol)

46. ISC Cysteine desulfuration
   L-Cysteine + IscS sulfur acceptor protein => L-Alanine + IscS with bound sulfur  (cytosol)
   Genes: WP_025046269.1

47. Molybdopterin adenylyltransferase, EC 2.7.7.75
   ATP + H+ + Molybdopterin => Adenylated molybdopterin + Diphosphate  (cytosol)
   Genes: moaB [WP_025047955_1]

48. Bis-molybdenum cofactor synthase
   Molybdenum cofactor + Adenylated molybdopterin => AMP + Bis-molybdenum cofactor + Cu2+  (cytosol)
   Genes: WP_025047999.1 or WP_025049021.1

49. Bis-molybdopterin guanine dinucleotide synthase (single GDP)
   Bis-molybdenum cofactor + GTP + H+ => Bis-molybdopterin mono-guanine dinucleotide + Diphosphate  (cytosol)
   Genes: WP_025047940.1 or WP_025047941.1 or WP_025047942.1 or (WP_025047940.1 and WP_025047941.1)

50. Bis-molybdopterin guanine dinucleotide synthase
   Bis-molybdopterin mono-guanine dinucleotide + GTP + H+ => Bis-molybdopterin guanine dinucleotide + Diphosphate  (cytosol)
   Genes: WP_025047940.1 or WP_025047941.1 or WP_025047942.1 or (WP_025047940.1 and WP_025047941.1)

51. Molybdenum cofactor synthase
   2 H+ + Molybdate + Adenylated molybdopterin => AMP + Cu2+ + H2O + Molybdenum cofactor  (cytosol)
   Genes: WP_025047999.1 or WP_025049021.1

52. 3,4-Dihydroxy-2-butanone-4-phosphate synthase, EC 4.1.99.12
   D-Ribulose 5-phosphate => 3,4-dihydroxy-2-butanone 4-phosphate + Formate + H+  (cytosol)
   Genes: WP_025046775.1 or WP_025049415.1

53. Riboflavin synthase, EC 2.5.1.78
   4-(1-D-Ribitylamino)-5-aminouracil + 3,4-dihydroxy-2-butanone 4-phosphate => 6,7-Dimethyl-8-(1-D-ribityl)lumazine + 2 H2O + Phosphate  (cytosol)
   Genes: WP_025047254.1 or (WP_025046773.1 and WP_025047254.1)

54. Riboflavin synthase, EC 2.5.1.9
   2 6,7-Dimethyl-8-(1-D-ribityl)lumazine => 4-(1-D-Ribitylamino)-5-aminouracil + Riboflavin  (cytosol)
   Genes: WP_025046773.1 or JNX02_RS01050 [WP_025046776_1] or (WP_025046773.1 and WP_025047254.1)

55. Riboflavin kinase, EC 2.7.1.26
   ATP + Riboflavin => ADP + FMN + H+  (cytosol)
   Genes: WP_025047894.1

56. FMN adenylyltransferase, EC 2.7.7.2
   ATP + FMN + H+ => FAD + Diphosphate  (cytosol)
   Genes: WP_025047894.1

57. FMN reductase, EC 1.5.1.42
   FMN + H+ + NADH => Reduced FMN + NAD+  (cytosol)
   Genes: WP_025047119.1 or WP_025047128.1

58. FMN reductase, EC 1.5.1.39
   FMN + H+ + NADPH => Reduced FMN + NADP+  (cytosol)
   Genes: WP_025047119.1

59. 2,3-dihydroxybenzoylserine hydrolase
   2,3-dihydroxybenzoylserine + H2O => 2,3-Dihydroxybenzoate + L-Serine  (cytosol)

60. 2,3-dihydro-2,3-dihydroxybenzoate dehydrogenase, EC 1.3.1.28
   2,3-Dihydro-2,3-dihydroxybenzoate + NAD+ <=> 2,3-Dihydroxybenzoate + H+ + NADH  (cytosol)
   Genes: WP_025049401.1

61. 2,3-dihydroxybenzoate adenylate synthase, EC 2.7.7.58
   2,3-Dihydroxybenzoate + ATP + H+ => (2,3-Dihydroxybenzoyl)adenylate + Diphosphate  (cytosol)

62. Enterochelin synthase
   3 (2,3-Dihydroxybenzoyl)adenylate + 3 L-seryl-AMP => 6 AMP + Enterochelin + 9 H+  (cytosol)
   Genes: WP_025050038.1

63. (L-seryl)adenylate synthase
   ATP + H+ + L-Serine <=> Diphosphate + L-seryl-AMP  (cytosol)
   Genes: WP_025050039.1

64. 1,4-dihydroxy-2-napthoyl-CoA synthase
   H+ + O-Succinylbenzoyl-CoA => 1,4-dihydroxy-2-napthoyl-CoA + H2O  (cytosol)

65. 1,4-dihydroxy-2-napthoyl-CoA thioesterase
   1,4-dihydroxy-2-napthoyl-CoA + H2O => CoA + 1,4-Dihydroxy-2-naphthoate + H+  (cytosol)
   Genes: WP_025046468.1

66. 1,4-dihydroxy-2-naphthoate octaprenyltransferase
   1,4-Dihydroxy-2-naphthoate + All-trans-Octaprenyl diphosphate => 2-Demethylmenaquinone 8 + CO2 + H+ + Diphosphate  (cytosol)

67. S-adenosylmethione:2-demethylmenaquinone methyltransferase
   2-Demethylmenaquinone 8 + S-Adenosyl-L-methionine => S-Adenosyl-L-homocysteine + H+ + Menaquinone 8  (cytosol)
   Genes: ubiE [WP_025049250_1]

68. 1-Deoxy-D-xylulose kinase, EC 2.7.1
   ATP + 1-deoxy-D-xylulose => ADP + 1-deoxy-D-xylulose 5-phosphate + H+  (cytosol)
   Genes: WP_037918291.1

69. 1-deoxy-D-xylulose reductoisomerase, EC 1.1.1.267
   1-deoxy-D-xylulose 5-phosphate + H+ + NADPH => 2-C-methyl-D-erythritol 4-phosphate + NADP+  (cytosol)

70. 2-C-methyl-D-erythritol 4-phosphate cytidylyltransferase, EC 2.7.7.60
   2-C-methyl-D-erythritol 4-phosphate + CTP + H+ => 4-(cytidine 5'-diphospho)-2-C-methyl-D-erythritol + Diphosphate  (cytosol)

71. 4-(cytidine 5'-diphospho)-2-C-methyl-D-erythritol kinase, EC 2.7.1.148
   4-(cytidine 5'-diphospho)-2-C-methyl-D-erythritol + ATP => 2-phospho-4-(cytidine 5'-diphospho)-2-C-methyl-D-erythritol + ADP + H+  (cytosol)
   Genes: WP_025047930.1

72. 2-C-methyl-D-erythritol 2,4-cyclodiphosphate synthase, EC 4.6.1.12
   2-phospho-4-(cytidine 5'-diphospho)-2-C-methyl-D-erythritol => 2-C-methyl-D-erythritol 2,4-cyclodiphosphate + CMP  (cytosol)
   Genes: WP_025046196.1

73. 2C-methyl-D-erythritol 2,4 cyclodiphosphate dehydratase
   2-C-methyl-D-erythritol 2,4-cyclodiphosphate + NADH => 1-hydroxy-2-methyl-2-(E)-butenyl 4-diphosphate + H2O + NAD+  (cytosol)
   Genes: WP_025048234.1

74. 1-hydroxy-2-methyl-2-(E)-butenyl 4-diphosphate reductase (dmpp), EC 1.17.1.2
   H+ + 1-hydroxy-2-methyl-2-(E)-butenyl 4-diphosphate + NADH => Dimethylallyl diphosphate + H2O + NAD+  (cytosol)
   Genes: WP_025046941.1 or rpsA [WP_037908180_1]

75. Dimethylallyltranstransferase, EC 2.5.1.1
   Dimethylallyl diphosphate + Isopentenyl diphosphate => Geranyl diphosphate + Diphosphate  (cytosol)
   Genes: WP_025047929.1 or WP_025048444.1 or WP_081785652.1

76. Geranyltranstransferase, EC 2.5.1.10
   Geranyl diphosphate + Isopentenyl diphosphate => Farnesyl diphosphate + Diphosphate  (cytosol)
   Genes: WP_025047929.1 or WP_025048444.1 or WP_081785652.1

77. Octaprenyl pyrophosphate synthase, EC 2.5.1.90
   Farnesyl diphosphate + 5 Isopentenyl diphosphate => All-trans-Octaprenyl diphosphate + 5 Diphosphate  (cytosol)
   Genes: WP_025047929.1

78. Hydroxybenzoate octaprenyltransferase, EC 2.5.1.39
   4-Hydroxybenzoate + All-trans-Octaprenyl diphosphate => 3-Octaprenyl-4-hydroxybenzoate + Diphosphate  (cytosol)
   Genes: WP_025047968.1

79. Octaprenyl-hydroxybenzoate decarboxylase, EC 4.1.1.98
   3-Octaprenyl-4-hydroxybenzoate + H+ => 2-Octaprenylphenol + CO2  (cytosol)

80. 2-Octaprenylphenol hydroxylase
   2-Octaprenylphenol + 0.5 O2 => 2-Octaprenyl-6-hydroxyphenol  (cytosol)
   Genes: WP_025049251.1

81. Undecaprenyl diphosphate synthase, EC 2.5.1, 2.5.1.31, 2.5.1.
   Farnesyl diphosphate + 8 Isopentenyl diphosphate => 8 Diphosphate + Undecaprenyl diphosphate  (cytosol)
   Genes: WP_037907383.1

82. Isopentenyl-diphosphate D-isomerase, EC 5.3.3.2
   Isopentenyl diphosphate <=> Dimethylallyl diphosphate  (cytosol)
   Genes: WP_081785633.1

83. 1-hydroxy-2-methyl-2-(E)-butenyl 4-diphosphate reductase (ipdp), EC 1.17.1.2
   H+ + 1-hydroxy-2-methyl-2-(E)-butenyl 4-diphosphate + NADH => H2O + Isopentenyl diphosphate + NAD+  (cytosol)
   Genes: WP_025046941.1 or rpsA [WP_037908180_1]

84. Erythrose 4-phosphate dehydrogenase, EC 1.2.1.72
   D-Erythrose 4-phosphate + H2O + NAD+ <=> 4-Phospho-D-erythronate + 2 H+ + NADH  (cytosol)
   Genes: WP_025048298.1

85. Erythronate 4-phosphate (4per) dehydrogenase, EC 1.1.1.290
   4-Phospho-D-erythronate + NAD+ <=> H+ + NADH + 2-Oxo-3-hydroxy-4-phosphobutanoate  (cytosol)
   Genes: WP_025049261.1

86. GDP diphosphokinase, EC 2.7.6.5
   ATP + GDP => AMP + H+ + Guanosine 3',5'-bis(diphosphate)  (cytosol)
   Genes: WP_037917709.1

87. Guanosine-3',5'-bis(diphosphate) 3'-diphosphatase, EC 3.1.7.2
   H2O + Guanosine 3',5'-bis(diphosphate) => GDP + Diphosphate  (cytosol)
   Genes: WP_037917709.1

88. Glutathione hydralase (periplasmic), EC 3.4.19, 3.4.19.13
   Reduced glutathione + H2O => Cys-Gly + L-Glutamate  (periplasm)

89. GTP cyclohydrolase I, EC 3.5.4.16
   GTP + H2O => 2-Amino-4-hydroxy-6-(erythro-1,2,3-trihydroxypropyl)dihydropteridine triphosphate + Formate + H+  (cytosol)
   Genes: WP_025048804.1

90. Dihydroneopterin triphosphate pyrophosphatase, EC 3.6.1.67
   2-Amino-4-hydroxy-6-(erythro-1,2,3-trihydroxypropyl)dihydropteridine triphosphate + H2O => Dihydroneopterin monophosphate + H+ + Diphosphate  (cytosol)
   Genes: WP_025047126.1 or WP_025047386.1 or WP_025048419.1 or WP_025049328.1

91. Dihydroneopterin monophosphate dephosphorylase, EC 3.6.1.-
   Dihydroneopterin monophosphate + H2O => Dihydroneopterin + Phosphate  (cytosol)
   Genes: WP_025047126.1 or WP_025048419.1 or WP_025049328.1

92. Dihydroneopterin aldolase reversible, EC 4.1.2.25
   Dihydroneopterin <=> 6-hydroxymethyl dihydropterin + Glycolaldehyde  (cytosol)
   Genes: WP_025046479.1 or WP_025048818.1

93. 6-hydroxymethyl-dihydropterin pyrophosphokinase, EC 2.7.6.3
   6-hydroxymethyl dihydropterin + ATP => 6-hydroxymethyl-dihydropterin pyrophosphate + AMP + H+  (cytosol)

94. GTP cyclohydrolase II (25drapp), EC 3.5.4.25
   GTP + 3 H2O => 2,5-Diamino-6-(ribosylamino)-4-(3H)-pyrimidinone 5'-phosphate + Formate + 2 H+ + Diphosphate  (cytosol)
   Genes: WP_025046775.1 or WP_025049415.1

95. Diaminohydroxyphosphoribosylaminopryrimidine deaminase (25drapp), EC 3.5.4.26
   2,5-Diamino-6-(ribosylamino)-4-(3H)-pyrimidinone 5'-phosphate + H+ + H2O => 5-Amino-6-(5'-phosphoribosylamino)uracil + Ammonium  (cytosol)
   Genes: WP_025046769.1

96. 5-amino-6-(5-phosphoribosylamino)uracil reductase, EC 1.1.1.193
   5-Amino-6-(5'-phosphoribosylamino)uracil + H+ + NADPH => 5-Amino-6-(5'-phosphoribitylamino)uracil + NADP+  (cytosol)
   Genes: WP_025046769.1

97. Pyrimidine phosphatase, EC 3.1.3.-
   5-Amino-6-(5'-phosphoribitylamino)uracil + H2O => 4-(1-D-Ribitylamino)-5-aminouracil + Phosphate  (cytosol)

98. GTP diphosphokinase, EC 2.7.6.5
   ATP + GTP => AMP + Guanosine 3'-diphosphate 5'-triphosphate + H+  (cytosol)
   Genes: WP_037917709.1

99. Guanosine 3'-diphosphate 5'-triphosphate 3'-diphosphatase, EC 3.1.7.2
   Guanosine 3'-diphosphate 5'-triphosphate + H2O => GTP + Diphosphate  (cytosol)
   Genes: WP_037917709.1

100. Isochorismate synthase, EC 5.4.4.2
   Chorismate <=> Isochorismate  (cytosol)

101. Isochorismatase, EC 3.3.2.1
   H2O + Isochorismate => 2,3-Dihydro-2,3-dihydroxybenzoate + Pyruvate  (cytosol)

102. Lipoyl(octanoyl) transferase
   H+ + Octanoyl-ACP (n-C8:0ACP) => Acyl carrier protein + Octanoate (protein bound)  (cytosol)
   Genes: WP_025048644.1

103. Lipoate synthase
   [4Fe-4S] iron-sulfur cluster + 2 S-Adenosyl-L-methionine + H+ + NAD+ + Octanoate (protein bound) => [2Fe-2S] iron-sulfur cluster + 2 5'-Deoxyadenosine + 2 Fe2+ + Lipoate (protein bound) + 2 L-Methionine + NADH  (cytosol)
   Genes: lipA [WP_025046187_1]

104. Biotin synthase
   [2Fe-2S] iron-sulfur cluster + S-Adenosyl-L-methionine + Dethiobiotin => [2Fe-1S] desulfurated iron-sulfur cluster + Biotin + 5'-Deoxyadenosine + H+ + L-Methionine  (cytosol)

105. SUF [2Fe-2S] regeneration
   [2Fe-1S] desulfurated iron-sulfur cluster + ATP + H2O + SufBCD scaffold complex + SufSE with bound sulfur => ADP + 5 H+ + Phosphate + SufBCD with bound [2Fe-2S] cluster + SufSE sulfur acceptor complex  (cytosol)
   Genes: sufB [WP_025046270_1] and WP_025046273.1 and WP_025046274.1 and WP_025046277.1 and WP_025049134.1

106. SUF [2Fe-2S] Synthesis II
   ATP + FADH2 + 2 Fe2+ + H2O + SufBCD with bound [2Fe-2S] cluster + 2 SufSE with bound sulfur => ADP + FAD + 7 H+ + Phosphate + SufBCD with two bound [2Fe-2S] clusters + 2 SufSE sulfur acceptor complex  (cytosol)

107. SUF [4Fe-4S] Reduction
   FADH2 + 2 H+ + SufBCD with two bound [2Fe-2S] clusters => FAD + SufBCD with bound [4Fe-4S] cluster  (cytosol)
   Genes: sufB [WP_025046270_1] and WP_025046273.1 and WP_025046274.1

108. SUF [4Fe-4S] Transfer
   4 H+ + SufBCD with bound [4Fe-4S] cluster => [4Fe-4S] iron-sulfur cluster + SufBCD scaffold complex  (cytosol)
   Genes: sufB [WP_025046270_1] and WP_025046273.1 and WP_025046274.1 and WP_025048258.1

109. SUF Cysteine desulfuration
   L-Cysteine + SufSE sulfur acceptor complex => L-Alanine + SufSE with bound sulfur  (cytosol)
   Genes: WP_025046277.1 and WP_025049134.1

110. SUF [2Fe-2S] Transfer
   4 H+ + SufBCD with bound [2Fe-2S] cluster => [2Fe-2S] iron-sulfur cluster + SufBCD scaffold complex  (cytosol)
   Genes: sufB [WP_025046270_1] and WP_025046273.1 and WP_025046274.1 and WP_025048258.1

111. 3-methyl-2-oxobutanoate hydroxymethyltransferase, EC 2.1.2.11
   3-Methyl-2-oxobutanoate + H2O + 5,10-Methylenetetrahydrofolate => 2-Dehydropantoate + 5,6,7,8-Tetrahydrofolate  (cytosol)
   Genes: WP_025047562.1

112. 2-dehydropantoate 2-reductase, EC 1.1.1.169
   2-Dehydropantoate + H+ + NADPH => NADP+ + (R)-Pantoate  (cytosol)
   Genes: WP_025048824.1 or WP_051544665.1

113. Pantothenate synthase, EC 6.3.2.1
   Beta-Alanine + ATP + (R)-Pantoate => AMP + H+ + (R)-Pantothenate + Diphosphate  (cytosol)

114. Pantothenate kinase, EC 2.7.1.33
   ATP + (R)-Pantothenate => D-4'-Phosphopantothenate + ADP + H+  (cytosol)
   Genes: WP_025048958.1

115. Phosphopantothenate-cysteine ligase, EC 6.3.2.5
   D-4'-Phosphopantothenate + CTP + L-Cysteine => N-((R)-4-Phosphopantothenoyl)-L-cysteine + CMP + H+ + Diphosphate  (cytosol)
   Genes: WP_025049524.1

116. Phosphopantothenoylcysteine decarboxylase, EC 4.1.1.36
   N-((R)-4-Phosphopantothenoyl)-L-cysteine + H+ => CO2 + Pantetheine 4'-phosphate  (cytosol)
   Genes: WP_025049524.1

117. Pantetheine-phosphate adenylyltransferase, EC 2.7.7.3
   ATP + H+ + Pantetheine 4'-phosphate => Dephospho-CoA + Diphosphate  (cytosol)
   Genes: WP_025048299.1

118. Dephospho-CoA kinase, EC 2.7.1.24
   ATP + Dephospho-CoA => ADP + CoA + H+  (cytosol)
   Genes: WP_037917834.1

119. NAD diphosphatase, EC 3.6.1.9
   H2O + NAD+ => AMP + 2 H+ + NMN  (cytosol)
   Genes: WP_025047028.1 or WP_025048147.1

120. NAD kinase, EC 2.7.1.23
   ATP + NAD+ => ADP + H+ + NADP+  (cytosol)
   Genes: WP_025047846.1

121. NAD synthase (nh3), EC 6.3.1.5
   ATP + Deamino-NAD+ + Ammonium => AMP + H+ + NAD+ + Diphosphate  (cytosol)
   Genes: WP_025049545.1

122. Nicotinamidase, EC 3.5.1.19
   H2O + Nicotinamide => Nicotinate + Ammonium  (cytosol)
   Genes: WP_025047790.1 or WP_037917728.1 or WP_081785726.1

123. Nicotinic acid mononucleotide pyrophosphorylase, EC 6.3.4.21
   ATP + H2O + Nicotinate + 5-Phospho-alpha-D-ribose 1-diphosphate => ADP + Nicotinate D-ribonucleotide + Phosphate + Diphosphate  (cytosol)
   Genes: WP_025049302.1

124. Ribosylnicotinamide kinase, EC 2.7.1.22
   ATP + N Ribosylnicotinamide C11H15N2O5 => ADP + H+ + NMN  (cytosol)
   Genes: WP_051544594.1

125. Thiamine kinase, EC 2.7.1.89
   ATP + Thiamin => ADP + H+ + Thiamin monophosphate  (cytosol)

126. Thiamine-phosphate kinase, EC 2.7.4.16
   ATP + Thiamin monophosphate => ADP + Thiamine diphosphate  (cytosol)
   Genes: WP_025047599.1

Genes: WP_025046422.1, WP_025048347.1, WP_037918651.1, WP_025047847.1, ubiE, WP_025046769.1, WP_025047999.1, WP_025049021.1, WP_025047940.1, WP_025047941.1, WP_025047942.1, WP_025047930.1, moaA, WP_025049022.1, WP_025046851.1, WP_025047428.1, WP_025048421.1, WP_025046775.1, WP_025049415.1, WP_025049401.1, WP_025048819.1, WP_025049359.1, WP_025046468.1, WP_025046479.1, WP_025048818.1, WP_025047929.1, WP_025048444.1, WP_081785652.1, WP_025046941.1, rpsA, WP_025047126.1, WP_025048419.1, WP_025049328.1, WP_025047386.1, WP_037917834.1, WP_025048824.1, WP_051544665.1, WP_037918291.1, WP_025048298.1, WP_025050038.1, JNX02_RS12525, WP_025047400.1, WP_025047894.1, WP_025047119.1, WP_025047128.1, WP_037917709.1, WP_025049018.1, WP_025049549.1, WP_025048785.1, WP_025049517.1, WP_025048804.1, WP_025047968.1, WP_025046427.1, WP_081785607.1, WP_025046269.1, WP_081785633.1, WP_025048644.1, lipA, WP_025048234.1, WP_025046196.1, WP_025047562.1, moaB, WP_025047973.1, WP_025047974.1, WP_025047028.1, WP_025048147.1, WP_025047846.1, WP_025049545.1, WP_025049302.1, WP_025047790.1, WP_037917728.1, WP_081785726.1, WP_025049251.1, WP_025049037.1, WP_025049103.1, WP_025046933.1, WP_025049261.1, WP_025048958.1, WP_025046212.1, WP_025049524.1, WP_025047244.1, WP_025047435.1, WP_025049100.1, WP_025048299.1, WP_025047254.1, WP_025046773.1, JNX02_RS01050, WP_051544594.1, sufB, WP_025046273.1, WP_025046274.1, WP_025046277.1, WP_025049134.1, WP_025048258.1, WP_025050039.1, WP_025049365.1, WP_025048272.1, WP_025049318.1, WP_025047599.1, WP_037907383.1, WP_025046864.1